Ascorbate and aldarate metabolism - Pseudomonas maumuensis
KEGG pathway pmam00053
Organism: Pseudomonas maumuensis (Prokaryotes > Bacteria > other Gammaproteobacteria > Pseudomonas)
The steps and any description are KEGG's general ones. This genome's genes are matched to them by orthology.
Class: Metabolism > Carbohydrate metabolism

[UDP-GlcA/GalA biosynthesis, UDP-Glc => UDP-GlcA => UDP-GalA (module M00999, complete in this genome)]
(1) UDP-glucose => UDP-glucuronate. UDP-glucose + H2O + 2 NAD+ <=> UDP-glucuronate + 2 NADH + 2 H+ (R00286, EC 1.1.1.22). Catalysed by UDPglucose 6-dehydrogenase: KSS90_13885.
(2) UDP-glucuronate <=> UDP-D-galacturonate (R01385, EC 5.1.3.6). Catalysed by UDP-glucuronate 4-epimerase: KSS90_13890.

[Further reactions]
* D-Glucarate <=> 5-Dehydro-4-deoxy-D-glucarate. D-Glucarate <=> 5-Dehydro-4-deoxy-D-glucarate + H2O (R02752, EC 4.2.1.40). Catalysed by glucarate dehydratase: gudD (KSS90_03335).
* 5-Dehydro-4-deoxy-D-glucarate <=> 2,5-Dioxopentanoate. 5-Dehydro-4-deoxy-D-glucarate <=> 2,5-Dioxopentanoate + H2O + CO2 (R02279, EC 4.2.1.41). Catalysed by 5-dehydro-4-deoxyglucarate dehydratase: kdgD (KSS90_11565).
* 2,5-Dioxopentanoate <=> 2-Oxoglutarate. 2,5-Dioxopentanoate + NADP+ + H2O <=> 2-Oxoglutarate + NADPH + H+ (R00264, EC 1.2.1.26). Catalysed by 2,5-dioxopentanoate dehydrogenase: KSS90_11550, KSS90_06630.
* D-Glucarate <=> 2-Dehydro-3-deoxy-D-glucarate. D-Glucarate <=> 2-Dehydro-3-deoxy-D-glucarate + H2O (R08056, EC 4.2.1.40). Catalysed by glucarate dehydratase: gudD.
* D-Galactarate <=> 5-Dehydro-4-deoxy-D-glucarate. D-Galactarate <=> 5-Dehydro-4-deoxy-D-glucarate + H2O (R05608, EC 4.2.1.42). Catalysed by galactarate dehydratase: garD (KSS90_11555).

[Compounds on the reference map, across all species]
Pyruvate; 2-Oxoglutarate; UDP-glucose; Ascorbate; GDP-mannose; myo-Inositol; UDP-glucuronate; D-Glucuronate; D-Arabinose; D-Xylulose 5-phosphate; L-Arabinose; D-Galacturonate; 2,5-Dioxopentanoate; L-Arabinonate; D-Tagaturonate; UDP-D-galacturonate; 3-Dehydro-L-gulonate; D-Arabinono-1,4-lactone; 5-Dehydro-4-deoxy-D-glucarate; 2-Dehydro-3-deoxy-L-arabinonate; L-Gulonate; D-Glucarate; D-Arabinonate; D-Galactarate; L-Gulono-1,4-lactone; Monodehydroascorbate; L-Ribulose 5-phosphate; L-Arabinono-1,4-lactone; L-Galactono-1,4-lactone; 2-Hydroxy-3-oxopropanoate; Threonate; L-Galactose; GDP-L-galactose; D-Glucuronolactone; beta-D-Glucuronoside; 3-Dehydro-L-threonate; L-xylo-Hexulonolactone; L-Xylulose 5-phosphate; 2-Dehydro-3-deoxy-D-xylonate; 2-Dehydro-3-deoxy-D-glucarate; 1-Phospho-alpha-D-galacturonate; (4R,5S)-4,5,6-Trihydroxy-2,3-dioxohexanoate; D-Glucuronate 1-phosphate; L-Xylonate; L-Lyxonate; Dehydroascorbate; Dehydro-D-arabinono-1,4-lactone; 3-Dehydro-L-gulonate 6-phosphate; L-Gulose; L-Gulose 1-phosphate; GDP-L-gulose; beta-L-Galactose 1-phosphate; L-Galactonate; L-Ascorbate 6-phosphate; D-Galactaro-1,5-lactone; D-Galactaro-1,4-lactone; L-Galactono-1,5-lactone

[Modules complete in this genome]
* UDP-GlcA/GalA biosynthesis, UDP-Glc => UDP-GlcA => UDP-GalA (M00999)

[Related pathways]
* Citrate cycle (TCA cycle); Pentose and glucuronate interconversions; Fructose and mannose metabolism; Amino sugar and nucleotide sugar metabolism; Glyoxylate and dicarboxylate metabolism
